# Chromatin organisation > post-translational histone modification > histone phosphorylation > protein kinase (AURORA)

Organism: Marchantia polymorpha
Source: MapMan bin assignment (MapMan store resource 538)

Genes assigned to this bin (1):
- mapoly0081s0060

Identifier: 12.3.3.1
Parent bin: Chromatin organisation > post-translational histone modification > histone phosphorylation
